Hydrogen sulfide biosynthesis in Aspergillus brasiliensis CBS 101740

Class: Sulfur metabolism. Proteins placed by automatic annotation (unreviewed entries).

Sub-pathway: sulfite from sulfate
Step 1 of 3: sulfate adenylyltransferase (EC 2.7.7.4); adenylyl-sulfate kinase (EC 2.7.1.25). Genes: MET3 (ASPBRDRAFT_25857, A0A1L9V2V9)
  sulfate + ATP + H(+) = adenosine 5'-phosphosulfate + diphosphate [RHEA:18133]
  adenosine 5'-phosphosulfate + ATP = 3'-phosphoadenylyl sulfate + ADP + H(+) [RHEA:24152]
Step 2 of 3: adenylyl-sulfate kinase (EC 2.7.1.25). Genes: ASPBRDRAFT_53951 (A0A1L9UQ33)
  adenosine 5'-phosphosulfate + ATP = 3'-phosphoadenylyl sulfate + ADP + H(+) [RHEA:24152]
